Photosynthesis > calvin cycle > ribulose-1,5-bisphosphat carboxylase/oxygenase (RuBisCo) activity > RuBisCo assembly > assembly factor (RbcX)
Capsicum annuum, MapMan bin assignment (PLAZA 5.0)

Identifier: 1.2.1.2.4
Parent bin: Photosynthesis > calvin cycle > ribulose-1,5-bisphosphat carboxylase/oxygenase (RuBisCo) activity > RuBisCo assembly

Genes assigned to this bin (3):
- CAN.G1560.2
- CAN.G599.2
- CAN.G1014.43
